41447 (GEMsforTrophicLevels): Beta oxidation of poly-unsaturated fatty acids (mitochondrial)
Organism: Seriola dumerili
22 reactions and 11 genes.

- 3-oxo-10(R)-hydroxy-octadeca-(6E,8E,12Z)-trienoate + CoA -> 8(R)-hydroxy-hexadeca-(4E,6E,10Z)-trienoate + acetyl-CoA in the mitochondria. HMR_1174 (EC 2.3.1.16, 1.1.1.211), encoded by hadhb and hadhab and acaa2. PMID 11356170.
- 8(R)-hydroxy-hexadeca-(4E,6E,10Z)-trienoate + O2 -> 8(R)-hydroxy-hexadeca-(2E,4E,6E,10Z)-tetraenoate + H2O2 in the mitochondria. HMR_1175 (EC 1.3.3.6), encoded by acox3 or acox1. PMID 11356170.
- 8(R)-hydroxy-hexadeca-(2E,4E,6E,10Z)-tetraenoate + H+ + NADPH -> 8(R)-hydroxy-hexadeca-(2E,6E,10Z)-trienoate + NADP+ in the mitochondria. HMR_1176 (EC 1.3.1.34), encoded by decr2 or decr1. PMID 11356170.
- 8(R)-hydroxy-hexadeca-(2E,6E,10Z)-trienoate + H2O -> 3(S),8(R)-dihydroxy-(6E,10Z)-hexadecadienoate in the mitochondria. HMR_1177 (EC 4.2.1.17), encoded by hadhab and ehhadh and echs1. PMID 11356170.
- 3(S),8(R)-dihydroxy-(6E,10Z)-hexadecadienoate + NAD+ -> 3-oxo-8(R)-hydroxy-hexadeca-(6E,10Z)-dienoate + H+ + NADH in the mitochondria. HMR_1178 (EC 1.1.1.35, 1.1.1.211), encoded by hadh and hsd17b10 and hadhab. PMID 11356170.
- 3-oxo-8(R)-hydroxy-hexadeca-(6E,10Z)-dienoate + CoA -> 6(R)-hydroxy-tetradeca-(4E,8Z)-dienoate + acetyl-CoA in the mitochondria. HMR_1179 (EC 2.3.1.16, 1.1.1.211), encoded by hadhb and hadhab and acaa2. PMID 11356170.
- 6(R)-hydroxy-tetradeca-(4E,8Z)-dienoate + O2 -> 6(R)-hydroxy-tetradeca-(2E,4E,8Z)-trienoate + H2O2 in the mitochondria. HMR_1180 (EC 1.3.3.6), encoded by acox3 or acox1. PMID 11356170.
- 6(R)-hydroxy-tetradeca-(2E,4E,8Z)-trienoate + H+ + NADPH <-> 6(R)-hydroxy-tetradeca-(2E,8Z)-dienoate + NADP+ in the mitochondria. HMR_1181 (EC 1.3.1.34), encoded by decr2 or decr1. PMID 11356170.
- 6(R)-hydroxy-tetradeca-(2E,8Z)-dienoate + H2O -> 3(S),6(R)-dihydroxy-tetradec-(8Z)-enoate in the mitochondria. HMR_1182 (EC 4.2.1.17), encoded by hadhab and ehhadh and echs1. PMID 11356170.
- 3(S),6(R)-dihydroxy-tetradec-(8Z)-enoate + NAD+ -> 3-oxo-6(R)-hydroxy-tetradec-8-cis-enoate + H+ + NADH in the mitochondria. HMR_1183 (EC 1.1.1.35, 1.1.1.211), encoded by hadh and hsd17b10 and hadhab. PMID 11356170.
- 3-oxo-6(R)-hydroxy-tetradec-8-cis-enoate + CoA -> 4(R)-hydroxy-dodec-(6Z)-enoate + acetyl-CoA in the mitochondria. HMR_1184 (EC 2.3.1.16, 1.1.1.211), encoded by hadhb and hadhab and acaa2. PMID 11356170.
- 3-oxo-8(S)-hydroxy-hexadeca-(6E,10Z)-dienoate + CoA <-> 6(S)-hydroxy-tetradeca-(4E,8Z)-dienoate + acetyl-CoA in the mitochondria. HMR_1221 (EC 2.3.1.16, 1.1.1.211), encoded by hadhb and hadhab and acaa2. PMID 11356170.
- 6(S)-hydroxy-tetradeca-(4E,8Z)-dienoate + O2 -> 6(S)-hydroxy-tetradeca-(2E,4E,8Z)-trienoate + H2O2 in the mitochondria. HMR_1223 (EC 1.3.3.6), encoded by acox3 or acox1. PMID 11356170.
- 6(S)-hydroxy-tetradeca-(2E,4E,8Z)-trienoate + H+ + NADPH <-> 6(S)-hydroxy-tetradeca-(2E,8Z)-dienoate + NADP+ in the mitochondria. HMR_1222 (EC 1.3.1.34), encoded by decr2 or decr1. PMID 11356170.
- 6(S)-hydroxy-tetradeca-(2E,8Z)-dienoate + H2O -> 3(S),6(S)-dihydroxy-tetradec-(8Z)-enoate in the mitochondria. HMR_1224 (EC 4.2.1.17), encoded by hadhab and ehhadh and echs1. PMID 11356170.
- 3(S),6(S)-dihydroxy-tetradec-(8Z)-enoate + NAD+ -> 3-oxo-6(S)-hydroxy-tetradec-(8Z)-enoate + H+ + NADH in the mitochondria. HMR_1225 (EC 1.1.1.35, 1.1.1.211), encoded by hadh and hsd17b10 and hadhab. PMID 11356170.
- 3-oxo-6(S)-hydroxy-tetradec-(8Z)-enoate + CoA -> 4(S)-hydroxy-dodec-(6Z)-enoate + acetyl-CoA in the mitochondria. HMR_1226 (EC 2.3.1.16, 1.1.1.211), encoded by hadhb and hadhab and acaa2. PMID 11356170.
- 3-oxo-10(S)-hydroxy-octadeca-(6E,8E,12Z)-trienoate + CoA -> 8(S)-hydroxy-hexadeca-(4E,6E,10Z)-trienoate + acetyl-CoA in the mitochondria. HMR_1216 (EC 2.3.1.16, 1.1.1.211), encoded by hadhb and hadhab and acaa2. PMID 11356170.
- 8(S)-hydroxy-hexadeca-(4E,6E,10Z)-trienoate + O2 -> 8(S)-hydroxy-hexadeca-(2E,4E,6E,10Z)-tetraenoate + H2O2 in the mitochondria. HMR_1217 (EC 1.3.3.6), encoded by acox3 or acox1. PMID 11356170.
- 8(S)-hydroxy-hexadeca-(2E,4E,6E,10Z)-tetraenoate + H+ + NADPH -> 8(S)-hydroxy-hexadeca-(2E,6E,10Z)-trienoate + NADP+ in the mitochondria. HMR_1218 (EC 1.3.1.34), encoded by decr2 or decr1. PMID 11356170.
- 3(S),8(S)-dihydroxy-(6E,10Z)-hexadecadienoate <-> 8(S)-hydroxy-hexadeca-(2E,6E,10Z)-trienoate + H2O in the mitochondria. HMR_1219 (EC 4.2.1.17), encoded by hadhab and ehhadh and echs1. PMID 11356170.
- 3(S),8(S)-dihydroxy-(6E,10Z)-hexadecadienoate + NAD+ <-> 3-oxo-8(S)-hydroxy-hexadeca-(6E,10Z)-dienoate + H+ + NADH in the mitochondria. HMR_1220 (EC 1.1.1.35, 1.1.1.211), encoded by hadh and hsd17b10 and hadhab. PMID 11356170.